Nucleotide Metabolism in Pseudoclavibacter soli DSM 23366
Subsystem of EMBL GEMs Pseudoclavibacter soli DSM 23366, a genome-scale metabolic model of Pseudoclavibacter soli DSM 23366. It holds 3 reactions and 3 genes.
The model file names no subsystems; reactions are grouped by the subsystem or pathway that their identifiers have in BiGG, VMH, KEGG or MetaCyc, so a group may be only a fragment of its pathway.

1. Adenylate kinase (Inorganic triphosphate), EC 2.7.4.3
   AMP + Inorganic triphosphate <=> ADP + Diphosphate  (cytosol)
   Genes: WP_036962481.1

2. CTP synthase  NH3, EC 6.3.4.2
   ATP + Ammonium + UTP => ADP + CTP + 2 H+ + Phosphate  (cytosol)
   Genes: WP_028244712.1

3. 5-Methylcytosine aminohydrolase, EC 3.5.4.1
   H+ + H2O + 5-Methylcytosine <=> Ammonium + Thymine  (cytosol)
   Genes: WP_051224761.1